23S rRNA modification in Adhaeretor mobilis HG15A2

Genome GCF_007741515.1 (Planctomycetota); 6 of 12 orthologous groups present.

- RlmK, 23S rRNA G2069 N7-methylase RlmK or C1962 C5-methylase RlmI (COG1092; EC 2.1.1.264): HG15A2_RS02640 (WP_145057565.1, 299 aa), HG15A2_RS08825 (WP_145059757.1, 759 aa)
- RlmL, 23S rRNA G2445 N2-methylase RlmL (COG0116; EC 2.1.1.173): HG15A2_RS08825 (WP_145059757.1, 759 aa)
- RlmM, 23S rRNA C2498 (ribose-2'-O)-methylase RlmM (COG2933; EC 2.1.1.186): HG15A2_RS11045 (WP_145060312.1, 395 aa)
- RlmN, 23S rRNA A2503 and tRNA A37 adenine C2-methylase RlmN (COG0820; EC 2.1.1.192): HG15A2_RS20850 (WP_246117817.1, 363 aa), HG15A2_RS22280 (WP_246117828.1, 351 aa)
- RluA, 23S rRNA- or tRNA-specific pseudouridine synthase RluA (COG0564; EC 5.4.99.28;EC 5.4.99.29): HG15A2_RS10595 (WP_145060218.1, 241 aa), HG15A2_RS10720 (WP_145060250.1, 350 aa), HG15A2_RS13415 (WP_145060718.1, 240 aa), HG15A2_RS18315 (WP_145062089.1, 611 aa)
- YhaM, 23S rRNA maturation 3'-5' exoribonuclease YhaM (COG3481): HG15A2_RS15885 (WP_145061222.1, 330 aa), HG15A2_RS21620 (WP_145063234.1, 324 aa)
Not found in this genome: RlmE (COG0293), RlmF (COG3129), RlmH (COG1576), RlmJ (COG2961), RlhA (COG0826), MrnC (COG1939)
